Phenazine biosynthesis - Paracoccus ferrooxidans
KEGG pathway pfeo00405
Organism: Paracoccus ferrooxidans (Prokaryotes > Bacteria > Alphaproteobacteria > Paracoccus)
Genes are placed on KEGG's reference pathway by orthology. The organism may not use every step.
Class: Metabolism > Biosynthesis of other secondary metabolites

Reactions
* Chorismate => Anthranilate. Chorismate + L-Glutamine <=> Anthranilate + Pyruvate + L-Glutamate (R00986, EC 4.1.3.27). Catalysed by anthranilate synthase component I: E3U26_11545; anthranilate synthase component II: E3U26_11525.
